A KEGG organism pathway
Organism: Pan paniscus (bonobo) (Eukaryotes > Animals > Mammals > Primates)
Projected from a reference pathway through KEGG orthologs, so not all of it need apply to this organism.

Reactions
  Succinate + Quinone => Fumarate + Hydroquinone. Quinone + Succinate <=> Hydroquinone + Fumarate (R02164, EC 1.3.5.1). Catalysed by succinate dehydrogenase (ubiquinone) flavoprotein subunit: 100979967, SDHA (100987473), SDHA (134730342); succinate dehydrogenase (ubiquinone) iron-sulfur subunit: SDHB (100989574); succinate dehydrogenase (ubiquinone) cytochrome b560 subunit: SDHC (100974183); succinate dehydrogenase (ubiquinone) membrane anchor subunit: SDHD (100975025), 100992849, 117979961, 117979963, 134728361.
  Ubiquinone + NADH + H+ => Ubiquinol + NAD+. Ubiquinone + NADH + H+ + 4 H+ <=> Ubiquinol + NAD+ + 4 H+ (R11945, EC 7.1.1.2). Catalysed by NADH-ubiquinone oxidoreductase chain 1: ND1 (807884); NADH-ubiquinone oxidoreductase chain 2: ND2 (807883); NADH-ubiquinone oxidoreductase chain 3: ND3 (807879); NADH-ubiquinone oxidoreductase chain 4: ND4 (807875); NADH-ubiquinone oxidoreductase chain 4L: ND4L (807881); NADH-ubiquinone oxidoreductase chain 5: ND5 (807878); NADH-ubiquinone oxidoreductase chain 6: ND6 (807873); NADH dehydrogenase (ubiquinone) Fe-S protein 1: NDUFS1 (100967685); NADH dehydrogenase (ubiquinone) Fe-S protein 2: NDUFS2 (100978992); NADH dehydrogenase (ubiquinone) Fe-S protein 3: NDUFS3 (100996082); NADH dehydrogenase (ubiquinone) Fe-S protein 7: NDUFS7 (103785305); NADH dehydrogenase (ubiquinone) Fe-S protein 8: NDUFS8 (100994466); NADH dehydrogenase (ubiquinone) flavoprotein 1: NDUFV1 (100990916); NADH dehydrogenase (ubiquinone) flavoprotein 2: NDUFV2 (100985717).
  Ubiquinone + Succinate <=> Ubiquinol + Fumarate (R13223, EC 1.3.5.1). Catalysed by succinate dehydrogenase (ubiquinone) flavoprotein subunit: 100979967, SDHA; succinate dehydrogenase (ubiquinone) iron-sulfur subunit: SDHB.

Other genes on the map
  UQCRFS1 (100974890): cytochrome b-c1 complex subunit Rieske, mitochondrial [K00411; EC 7.1.1.8]
  100982513: ubiquinol-cytochrome c reductase iron-sulfur subunit [K00411; EC 7.1.1.8]
  117977402: LOW QUALITY PROTEIN: cytochrome b-c1 complex subunit Rieske, mitochondrial-like [K00411; EC 7.1.1.8]
  CYTB (807882): cytochrome b [K00412]
  CYC1 (100995886): cytochrome c1, heme protein, mitochondrial isoform X1 [K00413]
  UQCRC1 (100977575): cytochrome b-c1 complex subunit 1, mitochondrial [K00414]
  UQCRC2 (100972888): cytochrome b-c1 complex subunit 2, mitochondrial [K00415]
  100973130: cytochrome b-c1 complex subunit 6, mitochondrial-like [K00416]
  UQCRH (100984974): cytochrome b-c1 complex subunit 6, mitochondrial isoform X1 [K00416]
  UQCRHL (100990186): cytochrome b-c1 complex subunit 6, mitochondrial [K00416]
  UQCRB (100985683): cytochrome b-c1 complex subunit 7 [K00417]
  100992200: cytochrome b-c1 complex subunit 7-like [K00417]
  UQCRQ (100987427): cytochrome b-c1 complex subunit 8 [K00418]
  UQCR10 (100968432): cytochrome b-c1 complex subunit 9 isoform X1 [K00419]
  100991862: cytochrome b-c1 complex subunit 9-like [K00419]
  UQCR11 (100970584): cytochrome b-c1 complex subunit 10 [K00420]
  PPA1 (100976902): inorganic pyrophosphatase [K01507; EC 3.6.1.1]
  PPA2 (100986409): inorganic pyrophosphatase [K01507; EC 3.6.1.1]
  100994017: inorganic pyrophosphatase [K01507; EC 3.6.1.1]
  ATP4A (100980523): potassium-transporting ATPase alpha chain 1 isoform X4 [K01542; EC 7.2.2.19]
  ATP4B (100991047): potassium-transporting ATPase subunit beta [K01543; EC 7.2.2.19]
  ATP12A (100979788): non-gastric H+/K+-exchanging ATPase [K01544; EC 7.2.2.19]
  ATP8 (807876): ATP synthase F0 subunit 8 [K02125]
  ATP6 (807880): ATP synthase F0 subunit 6 [K02126]
  100971737: ATP synthase F(0) complex subunit B1, mitochondrial [K02127]
  ATP5PB (100979550): ATP synthase F(0) complex subunit B1, mitochondrial [K02127]
  100995709: F-type H+-transporting ATPase subunit b [K02127]
  ATP5MC1 (100970382): ATP synthase F(0) complex subunit C1, mitochondrial [K02128]
  ATP5MC2 (100980736): ATP synthase F(0) complex subunit C2, mitochondrial isoform X1 [K02128]
  ATP5MC3 (100984833): ATP synthase F(0) complex subunit C3, mitochondrial [K02128]
  100993691: ATP synthase F(0) complex subunit C2, mitochondrial-like [K02128]
  100994408: ATP synthase F(0) complex subunit C1, mitochondrial-like [K02128]
  117975655: ATP synthase F(0) complex subunit C1, mitochondrial-like [K02128]
  117979430: ATP synthase F(0) complex subunit C2, mitochondrial-like [K02128]
  ATP5ME (129397550): F-type H+-transporting ATPase subunit e [K02129]
  100979323: F-type H+-transporting ATPase subunit f [K02130]
  100988763: F-type H+-transporting ATPase subunit f [K02130]
  ATP5MF (103785587): F-type H+-transporting ATPase subunit f [K02130]
  103786147: F-type H+-transporting ATPase subunit f [K02130]
  117975357: F-type H+-transporting ATPase subunit f [K02130]
  ATP5PF (100969302): ATP synthase-coupling factor 6, mitochondrial isoform X1 [K02131]
  ATP5F1A (100968448): ATP synthase subunit alpha, mitochondrial [K02132]
  ATP5F1B (100968407): ATP synthase subunit beta, mitochondrial isoform X1 [K02133; EC 7.1.2.2]
  ATP5F1D (100994478): ATP synthase subunit delta, mitochondrial [K02134]
  ATP5F1E (100979899): ATP synthase subunit epsilon, mitochondrial [K02135]
  117975522: ATP synthase subunit epsilon-like protein, mitochondrial [K02135]
  134728860: F-type H+-transporting ATPase subunit epsilon [K02135]
  ATP5F1C (100970277): ATP synthase subunit gamma, mitochondrial isoform X1 [K02136]
  ATP5PO (100993404): ATP synthase subunit O, mitochondrial [K02137]
  ATP5PD (100971313): ATP synthase subunit d, mitochondrial [K02138]
  100996147: ATP synthase subunit d, mitochondrial-like [K02138]
  ATP5MG (100977467): F-type H+-transporting ATPase subunit g [K02140]
  ATP5MGL (117977387): F-type H+-transporting ATPase subunit g [K02140]
  ATP6V1H (100971939): V-type H+-transporting ATPase subunit H [K02144]
  ATP6V1A (100980582): V-type H+-transporting ATPase subunit A [K02145; EC 7.1.2.2]
  ATP6V0D1 (100983729): V-type H+-transporting ATPase subunit d [K02146]
  ATP6V0D2 (100993259): V-type H+-transporting ATPase subunit d [K02146]
  ATP6V1B1 (100976103): V-type proton ATPase subunit B, kidney isoform [K02147]
  ATP6V1B2 (100986037): V-type proton ATPase subunit B, brain isoform [K02147]
  ATP6V1C1 (100979388): V-type H+-transporting ATPase subunit C [K02148]
  ATP6V1C2 (100995236): V-type H+-transporting ATPase subunit C [K02148]
  ATP6V1D (100971389): V-type H+-transporting ATPase subunit D [K02149]
  ATP6V1E2 (100978055): V-type H+-transporting ATPase subunit E [K02150]
  ATP6V1E1 (100988766): V-type H+-transporting ATPase subunit E [K02150]
  100990258: V-type H+-transporting ATPase subunit F [K02151]
  ATP6V1F (100991812): V-type H+-transporting ATPase subunit F [K02151]
  117975445: V-type H+-transporting ATPase subunit F [K02151]
  ATP6V1G1 (100975439): V-type H+-transporting ATPase subunit G [K02152]
  ATP6V1G2 (100980405): V-type H+-transporting ATPase subunit G [K02152]
  ATP6V1G3 (100990654): V-type H+-transporting ATPase subunit G [K02152]
  ATP6V0E2 (100975986): V-type H+-transporting ATPase subunit e [K02153]
  ATP6V0E1 (100980956): V-type H+-transporting ATPase subunit e [K02153]
  ATP6V0A4 (100971999): V-type proton ATPase 116 kDa subunit a 4 [K02154]
  ATP6V0A2 (100974286): V-type proton ATPase 116 kDa subunit a 2 [K02154]
  ATP6V0A1 (100990028): V-type proton ATPase 116 kDa subunit a 1 isoform X3 [K02154]
  TCIRG1 (100995029): V-type proton ATPase 116 kDa subunit a 3 isoform X3 [K02154]
  ATP6V0C (100973676): V-type H+-transporting ATPase 16kDa proteolipid subunit [K02155]
  103784742: V-type H+-transporting ATPase 16kDa proteolipid subunit [K02155]
  COX1 (807872): cytochrome c oxidase subunit I [K02256; EC 7.1.1.9]
  COX10 (100980340): protoheme IX farnesyltransferase, mitochondrial [K02257; EC 2.5.1.141]
  COX11 (100976343): cytochrome c oxidase assembly protein COX11, mitochondrial isoform X1 [K02258]
  COX15 (100993532): cytochrome c oxidase assembly protein COX15 homolog isoform X1 [K02259; EC 1.17.99.9]
  COX17 (100970363): cytochrome c oxidase copper chaperone [K02260]
  106635428: cytochrome c oxidase copper chaperone-like [K02260]
  COX2 (807874): cytochrome c oxidase subunit II [K02261]
  COX3 (807877): cytochrome c oxidase subunit III [K02262]
  COX4I1 (100969890): cytochrome c oxidase subunit 4 isoform 1, mitochondrial isoform X2 [K02263]
  COX4I2 (100980404): cytochrome c oxidase subunit 4 isoform 2, mitochondrial isoform X1 [K02263]
  100992865: LOW QUALITY PROTEIN: cytochrome c oxidase subunit 4 isoform 1, mitochondrial-like [K02263]
  COX5A (100988094): cytochrome c oxidase subunit 5A, mitochondrial [K02264]
  COX5B (100972878): cytochrome c oxidase subunit 5B, mitochondrial [K02265]
  COX6A2 (100974033): cytochrome c oxidase subunit 6A2, mitochondrial [K02266]
  100975216: cytochrome c oxidase subunit 6A1, mitochondrial-like [K02266]
  COX6A1 (103783978): cytochrome c oxidase subunit 6A1, mitochondrial [K02266]
  COX6B1 (100972703): cytochrome c oxidase subunit 6B1 [K02267]
  COX6B2 (100983343): cytochrome c oxidase subunit 6B2 [K02267]
  COX6C (100994763): cytochrome c oxidase subunit 6C [K02268]
  COX7A2L (100968761): cytochrome c oxidase subunit 7A-related protein, mitochondrial [K02270]
  COX7A1 (100973061): cytochrome c oxidase subunit 7A1, mitochondrial [K02270]
  COX7A2 (100981677): cytochrome c oxidase subunit 7A2, mitochondrial [K02270]
  117979879: putative cytochrome c oxidase subunit 7A3, mitochondrial [K02270]
  COX7B2 (100982199): cytochrome c oxidase subunit 7B2, mitochondrial [K02271]
  COX7B (100986707): cytochrome c oxidase subunit 7B, mitochondrial isoform X2 [K02271]
  117976096: cytochrome c oxidase subunit 7B, mitochondrial-like [K02271]
  117977251: cytochrome c oxidase subunit 7B, mitochondrial-like [K02271]
  COX7C (100979972): cytochrome c oxidase subunit 7C, mitochondrial [K02272]
  112436905: cytochrome c oxidase subunit 7C, mitochondrial-like [K02272]
  112441004: cytochrome c oxidase subunit 7C, mitochondrial-like [K02272]
  134731223: cytochrome c oxidase subunit 7c [K02272]
  COX8C (100984553): cytochrome c oxidase subunit 8C, mitochondrial [K02273]
  COX8A (103783322): cytochrome c oxidase subunit 8A, mitochondrial [K02273]
  ATP6V0B (100980840): V-type H+-transporting ATPase 21kDa proteolipid subunit [K03661]
  ATP6AP1 (100983118): V-type proton ATPase subunit S1 [K03662]
  NDUFS4 (100980708): NADH dehydrogenase [ubiquinone] iron-sulfur protein 4, mitochondrial isoform X1 [K03937]
  NDUFS5 (100990939): NADH dehydrogenase [ubiquinone] iron-sulfur protein 5 [K03938]
  106633976: NADH dehydrogenase [ubiquinone] iron-sulfur protein 5-like [K03938]
  NDUFS6 (100985357): NADH dehydrogenase [ubiquinone] iron-sulfur protein 6, mitochondrial [K03939]
  NDUFV3 (100976506): NADH dehydrogenase [ubiquinone] flavoprotein 3, mitochondrial isoform X1 [K03944]
  NDUFA1 (100983914): NADH dehydrogenase [ubiquinone] 1 alpha subcomplex subunit 1 [K03945]
  NDUFA2 (100972118): NADH dehydrogenase [ubiquinone] 1 alpha subcomplex subunit 2 isoform X1 [K03946]
  100967281: NADH dehydrogenase [ubiquinone] 1 alpha subcomplex subunit 3-like [K03947]
  NDUFA3 (100984764): NADH dehydrogenase [ubiquinone] 1 alpha subcomplex subunit 3 isoform X2 [K03947]
  117975638: NADH dehydrogenase [ubiquinone] 1 alpha subcomplex subunit 3-like [K03947]
  117976149: NADH dehydrogenase [ubiquinone] 1 alpha subcomplex subunit 3-like [K03947]
  COXFA4 (100981929): cytochrome c oxidase subunit NDUFA4 [K03948]
  COXFA4L2 (100987609): NADH dehydrogenase (ubiquinone) 1 alpha subcomplex subunit 4 [K03948]
  100989383: cytochrome c oxidase subunit NDUFA4-like [K03948]
  112437441: cytochrome c oxidase subunit NDUFA4-like [K03948]
  112439274: cytochrome c oxidase subunit NDUFA4-like [K03948]
  112441207: cytochrome c oxidase subunit NDUFA4-like [K03948]
  117977686: cytochrome c oxidase subunit NDUFA4-like [K03948]
  117977738: NADH dehydrogenase (ubiquinone) 1 alpha subcomplex subunit 4 [K03948]
  117977739: LOW QUALITY PROTEIN: cytochrome c oxidase subunit NDUFA4-like [K03948]
  NDUFA5 (100978127): NADH dehydrogenase [ubiquinone] 1 alpha subcomplex subunit 5 isoform X2 [K03949]
  NDUFA6 (100993915): NADH dehydrogenase [ubiquinone] 1 alpha subcomplex subunit 6 [K03950]
  NDUFA7 (100972780): NADH dehydrogenase [ubiquinone] 1 alpha subcomplex subunit 7 [K03951]
  NDUFA8 (100991958): NADH dehydrogenase [ubiquinone] 1 alpha subcomplex subunit 8 [K03952]
  NDUFA9 (100985908): NADH dehydrogenase [ubiquinone] 1 alpha subcomplex subunit 9, mitochondrial [K03953]
  NDUFA10 (100968569): NADH dehydrogenase [ubiquinone] 1 alpha subcomplex subunit 10, mitochondrial [K03954]
  100989931: acyl carrier protein, mitochondrial [K03955]
  NDUFAB1 (100995502): acyl carrier protein, mitochondrial [K03955]
  134730600: NADH dehydrogenase (ubiquinone) 1 alpha/beta subcomplex 1, acyl-carrier protein [K03955]
  NDUFA11 (100983552): NADH dehydrogenase [ubiquinone] 1 alpha subcomplex subunit 11 isoform X2 [K03956]
  NDUFB1 (100977796): NADH dehydrogenase [ubiquinone] 1 beta subcomplex subunit 1 [K03957]
  117979653: NADH dehydrogenase [ubiquinone] 1 beta subcomplex subunit 1-like [K03957]
  134729960: NADH dehydrogenase (ubiquinone) 1 beta subcomplex subunit 1 [K03957]
  NDUFB2 (100972346): NADH dehydrogenase [ubiquinone] 1 beta subcomplex subunit 2, mitochondrial isoform X1 [K03958]
  NDUFB3 (100976133): NADH dehydrogenase [ubiquinone] 1 beta subcomplex subunit 3 [K03959]
  100995161: NADH dehydrogenase [ubiquinone] 1 beta subcomplex subunit 3 [K03959]
  NDUFB4 (100974158): NADH dehydrogenase [ubiquinone] 1 beta subcomplex subunit 4 [K03960]
  100991048: NADH dehydrogenase [ubiquinone] 1 beta subcomplex subunit 4-like [K03960]
  NDUFB5 (100969637): NADH dehydrogenase [ubiquinone] 1 beta subcomplex subunit 5, mitochondrial isoform X1 [K03961]
  NDUFB6 (100969143): NADH dehydrogenase [ubiquinone] 1 beta subcomplex subunit 6 isoform X1 [K03962]
  NDUFB7 (100972531): NADH dehydrogenase [ubiquinone] 1 beta subcomplex subunit 7 [K03963]
  NDUFB8 (100970265): NADH dehydrogenase [ubiquinone] 1 beta subcomplex subunit 8, mitochondrial [K03964]
  100976767: NADH dehydrogenase [ubiquinone] 1 beta subcomplex subunit 9-like [K03965]
  NDUFB9 (100978922): NADH dehydrogenase [ubiquinone] 1 beta subcomplex subunit 9 [K03965]
  NDUFB10 (100968052): NADH dehydrogenase [ubiquinone] 1 beta subcomplex subunit 10 [K03966]
  NDUFC1 (100980986): NADH dehydrogenase [ubiquinone] 1 subunit C1, mitochondrial [K03967]
  NDUFC2 (100975355): NADH dehydrogenase [ubiquinone] 1 subunit C2 [K03968]
  100969626: cytochrome c [K08738]
  CYCS (100986481): cytochrome c [K08738]
  103785895: cytochrome c [K08738]
  106634335: cytochrome c [K08738]
  106634558: cytochrome c [K08738]
  106635123: cytochrome c [K08738]
  106635415: cytochrome c [K08738]
  117975808: cytochrome c [K08738]
  117976221: cytochrome c [K08738]
  117981750: cytochrome c [K08738]
  129397948: cytochrome c [K08738]
  NDUFB11 (100983710): NADH dehydrogenase [ubiquinone] 1 beta subcomplex subunit 11, mitochondrial isoform X2 [K11351]
  NDUFA12 (100991674): NADH dehydrogenase [ubiquinone] 1 alpha subcomplex subunit 12 isoform X1 [K11352]
  NDUFA13 (117976875): NADH dehydrogenase [ubiquinone] 1 alpha subcomplex subunit 13 [K11353]
  LHPP (100985216): phospholysine phosphohistidine inorganic pyrophosphate phosphatase isoform X1 [K11725; EC 3.6.1.1, 3.1.3.-]

Name of this pathway: Oxidative phosphorylation - Pan paniscus (bonobo)
KEGG pathway pps00190
Class: Metabolism > Energy metabolism

Modules complete in this genome
  NADH:ubiquinone oxidoreductase, mitochondria (M00142)
  NADH dehydrogenase (ubiquinone) Fe-S protein/flavoprotein complex, mitochondria (M00143)
  NADH dehydrogenase (ubiquinone) 1 alpha subcomplex (M00146)
  NADH dehydrogenase (ubiquinone) 1 beta subcomplex (M00147)
  Succinate dehydrogenase (ubiquinone) (M00148)
  Cytochrome bc1 complex respiratory unit (M00151)
  Cytochrome bc1 complex (M00152)
  Cytochrome c oxidase (M00154)
  F-type ATPase, eukaryotes (M00158)
  V-type ATPase, eukaryotes (M00160)
